Organism: Amphiprion ocellaris. Proteins placed by automatic annotation (unreviewed entries).

Member: phosphatidylinositol N-acetylglucosaminyltransferase (EC 2.4.1.198). Genes: PIGA (A0A3Q1BR68)
  a 1,2-diacyl-sn-glycero-3-phospho-(1D-myo-inositol) + UDP-N-acetyl-alpha-D-glucosamine = a 6-(N-acetyl-alpha-D-glucosaminyl)-1-(1,2-diacyl-sn-glycero-3-phospho)-1D-myo-inositol + UDP + H(+) [RHEA:14789]
Other members. Genes: PIGG (A0A3Q1ANG0), PIGS (A0A3Q1AQ03), ENSAOCG00000028836.1 (A0A3Q1ASZ5), PIGP (A0A3Q1AT06), PIGO (A0A3Q1AT59), PIGN (A0A3Q1AZ20), PIGC (A0A3Q1B6M6), PIGW (A0A3Q1BN41), PIGX (A0A3Q1C0V2), PIGL (A0A3Q1CHW2), PIGU (A0A3Q1CKD3), PIGM (A0A3Q1CVQ4), PIGF (A0A3Q1DFC7)

Pathway: glycosylphosphatidylinositol-anchor biosynthesis (glycolipid biosynthesis) in Amphiprion ocellaris.
